One subsystem of EMBL GEMs Photobacterium halotolerans DSM 18316, a genome-scale metabolic model of Photobacterium halotolerans DSM 18316: 12 reactions and 11 genes.
The model file names no subsystems; reactions are grouped by the subsystem or pathway that their identifiers have in BiGG, VMH, KEGG or MetaCyc, so a group may be only a fragment of its pathway.

- 2-Dehydro-3-deoxy-D-gluconate 6-phosphate -> Glyceraldehyde 3-phosphate + Pyruvate in the cytosol. 2-dehydro-3-deoxy-phosphogluconate aldolase (EC 4.1.2.55), encoded by WP_027252573.1.
- Glyceraldehyde 3-phosphate + Sedoheptulose 7-phosphate <-> D-Erythrose 4-phosphate + D-Fructose 6-phosphate in the cytosol. Transaldolase (EC 2.2.1.2), encoded by WP_081669147.1.
- Sedoheptulose 1,7-bisphosphate <-> Dihydroxyacetone phosphate + D-Erythrose 4-phosphate in the cytosol. Sedoheptulose 1,7-bisphosphate D-glyceraldehyde-3-phosphate-lyase (EC 4.1.2.13), encoded by WP_027253596.1.
- D-Erythrose 4-phosphate + D-Xylulose 5-phosphate <-> D-Fructose 6-phosphate + Glyceraldehyde 3-phosphate in the cytosol. Transketolase (EC 2.2.1.1), encoded by WP_027250845.1.
- Alpha-D-Ribose 5-phosphate + D-Xylulose 5-phosphate <-> Glyceraldehyde 3-phosphate + Sedoheptulose 7-phosphate in the cytosol. Transketolase (EC 2.2.1.1), encoded by WP_027250845.1.
- ATP + Sedoheptulose 7-phosphate -> ADP + H+ + Sedoheptulose 1,7-bisphosphate in the cytosol. Phosphofructokinase (s7p) (EC 2.7.1.11), encoded by WP_027250596.1.
- NADP+ + Beta D glucose 6 phosphate -> 6-phospho-D-glucono-1,5-lactone + H+ + NADPH in the cytosol. Beta-D-Glucose-6-phosphate NADP+ 1-oxoreductase (EC 1.1.1.49), encoded by WP_027252654.1.
- D-Glucose 6-phosphate + NADP+ <-> 6-phospho-D-glucono-1,5-lactone + H+ + NADPH in the cytosol. Glucose 6-phosphate dehydrogenase (EC 1.1.1.49), encoded by WP_027252654.1.
- 6-phospho-D-glucono-1,5-lactone + H2O -> 6-Phospho-D-gluconate + H+ in the cytosol. 6-phosphogluconolactonase (EC 3.1.1.31), encoded by WP_027252653.1.
- 6-Phospho-D-gluconate + NADP+ -> CO2 + NADPH + D-Ribulose 5-phosphate in the cytosol. Phosphogluconate dehydrogenase (EC 1.1.1.44), encoded by WP_027252652.1 or WP_027253164.1.
- D-Ribulose 5-phosphate <-> D-Xylulose 5-phosphate in the cytosol. Ribulose 5-phosphate 3-epimerase (EC 5.1.3.1), encoded by WP_027250640.1.
- Alpha-D-Ribose 5-phosphate <-> D-Ribulose 5-phosphate in the cytosol. Ribose-5-phosphate isomerase (EC 5.3.1.6), encoded by WP_027253590.1.

Genes: WP_027252573.1, WP_027253596.1, WP_027252654.1, WP_027252652.1, WP_027253164.1, WP_027250596.1, WP_027252653.1, WP_027250640.1, WP_027253590.1, WP_081669147.1, WP_027250845.1

Subsystem: Pentose phosphate pathway